Gut microbiome atlas model msp_1377: Exchange and demand reactions
Organism: Collinsella sp. UBA1690 (metagenomic species pangenome msp_1377)
115 reactions.

Boundary reactions, boundary, both ways: Cl-; Cu2+; Mg; Ca2+; H2O; Fe2+; fe3; L-Alanine; L-Arginine; L-Asparagine; L-Aspartate; L-Cysteine; L-Glutamate; L-Glutamine; L-Histidine; L-Isoleucine; L-Leucine; L-Lysine; L-Methionine; L-Phenylalanine; L-Threonine; L-Tryptophan; L-Tyrosine; L-Valine; Glycine; L-Proline; Mn2+; Co2+; Folate; H+; Zn2+; L-Serine.
Boundary reactions, boundary, closed by default: Sulfate; NH3; O2; H2S; Cytosine; D-Alanine; Deoxyguanosine; Deoxyuridine; D-Serine; Glycerol; GSH; Guanine; Homocysteine; Ornithine; PPi; XAN; (R)-3-Hydroxybutanoate; 5'-Deoxyadenosine; Citrate; Cys-Gly; Dulcose; Glycolaldehyde; PM; Putrescine; Salicin; Spermidine; Taurine; Thiamin; TRHL; Ursin; Adenine; Nicotinamide; 4-Hydroxybenzoate; D-Glutamate; Siroheme; Menaquinone 7; 2-Demethylmenaquinone 8; Menaquinone 8; Ubiquinone-8; Nicotinamide ribonucleotide; 1,2-Diacyl-sn-glycerol dioctadecanoyl; L-Fucose; Amylose; H2O2; Sulfite.
Boundary reactions, boundary, leaves the system: Biomass; Butyrate; D-Lactate; Ethanol; Formate; L-Lactate; CO2; Acetate; Succinate; (S,S)-2,3-Butanediol; BDOH; Acetaldehyde; Acetoacetate; Formaldehyde; Fumarate; Isovaleric acid.
Boundary reactions, boundary, enters the system: Phosphate; D-Glucose; Adenosine; AMP; Deoxyadenosine; D-Ribose; Heme; HYXN; Inosine; LACT; Maltose; Niacin; Pyridoxal; Riboflavin; Sucrose; Thyminose; Uracil; PAN; D-Fructose; D-Mannose; beta D-Galactose; Starch.